GMP biosynthesis in Flagellimonas alvinocaridis

Class: Purine metabolism. Proteins placed by automatic annotation (unreviewed entries).

Sub-pathway: GMP from XMP (L-Gln route)
Step 1 of 1: GMP synthase (glutamine-hydrolyzing) (EC 6.3.5.2). Genes: guaA (EZV76_12220, A0A4S8RJY3)
  XMP + L-glutamine + ATP + H2O = GMP + L-glutamate + AMP + diphosphate + 2 H(+) [RHEA:11680]
